C5-Branched dibasic acid metabolism - Pectobacterium carotovorum subsp. carotovorum PCC21
KEGG pathway pcc00660
Organism: Pectobacterium carotovorum subsp. carotovorum PCC21 (Prokaryotes > Bacteria > Enterobacteria > Pectobacterium)
Derived from the reference map by orthology, which does not show that the pathway is active here.
Class: Metabolism > Carbohydrate metabolism

## Isoleucine biosynthesis, pyruvate => 2-oxobutanoate (module M00535, partly present)
Step 1: Pyruvate => (R)-2-Methylmalate. Reaction R07399. No gene is listed for this step.
Step 2: (R)-2-Methylmalate <=> 2-Methylmaleate. (R)-2-Methylmalate <=> 2-Methylmaleate + H2O (R03896, EC 4.2.1.35). Catalysed by 3-isopropylmalate/(R)-2-methylmalate dehydratase large subunit: PCC21_036040; 3-isopropylmalate/(R)-2-methylmalate dehydratase small subunit: PCC21_036050.
Step 3: 2-Methylmaleate <=> D-erythro-3-Methylmalate. 2-Methylmaleate + H2O <=> D-erythro-3-Methylmalate (R03898, EC 4.2.1.35). Catalysed by 3-isopropylmalate/(R)-2-methylmalate dehydratase large subunit: PCC21_036040; 3-isopropylmalate/(R)-2-methylmalate dehydratase small subunit: PCC21_036050.
Step 4: D-erythro-3-Methylmalate <=> 2-Oxobutanoate. 2-Oxobutanoate + CO2 + NADH + H+ <=> D-erythro-3-Methylmalate + NAD+ (R00994, EC 1.1.1.85). Catalysed by 3-isopropylmalate dehydrogenase: PCC21_036030.

## Further reactions
- Pyruvate => (S)-2-Acetolactate. (S)-2-Acetolactate + CO2 <=> 2 Pyruvate (R00226, EC 2.2.1.6). Catalysed by acetolactate synthase I/II/III large subunit: PCC21_006500, PCC21_036000, PCC21_036220, PCC21_040120; acetolactate synthase I/III small subunit: PCC21_035990, PCC21_036230; acetolactate synthase II small subunit: PCC21_040110.
- (S)-2-Acetolactate => (R)-Acetoin. (S)-2-Acetolactate <=> (R)-Acetoin + CO2 (R02948, EC 4.1.1.5). Catalysed by acetolactate decarboxylase: PCC21_006490.
- Itaconate <=> Itaconyl-CoA. ATP + Itaconate + CoA <=> ADP + Orthophosphate + Itaconyl-CoA (R02404, EC 6.2.1.5). Catalysed by succinyl-CoA synthetase alpha subunit: PCC21_012720; succinyl-CoA synthetase beta subunit: PCC21_012710.
